Organism: Carpinus fangiana
Source: MapMan bin assignment (PLAZA 5.0)

Plastidial/nuclear pathway (3):
Cfa005115 Cfa010006 Cfa019856

Cytosolic pathway (2):
Cfa014016, Cfa026818

MapMan bin: Polyamine metabolism > putrescine biosynthesis
Identifier: 8.1
Parent bin: Polyamine metabolism
Child terms with annotated genes: Polyamine metabolism > putrescine biosynthesis > plastidial/nuclear pathway (3); Polyamine metabolism > putrescine biosynthesis > cytosolic pathway (2)
